Cellular respiration > oxidative phosphorylation > ATP synthase complex > membrane MF0 subcomplex > subunit d
Aquilegia oxysepala, MapMan bin assignment (PLAZA 5.0)

Identifier: 2.4.6.1.4
Parent bin: Cellular respiration > oxidative phosphorylation > ATP synthase complex > membrane MF0 subcomplex

Genes assigned to this bin (2):
- Aqoxy461s001
- Aqoxy4G03206
